Organism: Secale cereale
Source: MapMan bin assignment (PLAZA 5.0)

Plastidial mRNA chaperone (2):
GWHGASIY004536, GWHGASIY015072

Plastidial mRNA factor (2):
GWHGASIY016466, GWHGASIY016474

Plastidial mRNA factor (1):
GWHGASIY014072

Plastidial mRNA factor (1):
GWHGASIY007869

Plastidial mRNA factor (4):
GWHGASIY007517 GWHGASIY005753 GWHGASIY007516 GWHGASIY038364

Plastidial transcript stability factor (1):
GWHGASIY025592

Plastidial transcript stability factor (1):
GWHGASIY038880

Plastidial factor (1):
GWHGASIY035650

Mitochondrial transcript stability factor (2):
GWHGASIY009369, GWHGASIY009657

Plastidial rRNA factor (1):
GWHGASIY036706

Plastidial factor (1):
GWHGASIY038177

MapMan bin: RNA processing > organelle machinery > post-transcriptional gene expression regulation
Identifier: 16.11.5
Parent bin: RNA processing > organelle machinery
Child terms with annotated genes: RNA processing > organelle machinery > post-transcriptional gene expression regulation > plastidial mRNA chaperone (RLSB/BSF) (2); RNA processing > organelle machinery > post-transcriptional gene expression regulation > plastidial mRNA processing factor (SOT5) (2); RNA processing > organelle machinery > post-transcriptional gene expression regulation > plastidial mRNA processing factor (DG1) (1); RNA processing > organelle machinery > post-transcriptional gene expression regulation > plastidial mRNA processing factor (CRP1) (1); RNA processing > organelle machinery > post-transcriptional gene expression regulation > plastidial mRNA processing factor (PPR10) (4); RNA processing > organelle machinery > post-transcriptional gene expression regulation > plastidial transcript stability factor (HCF152) (1); RNA processing > organelle machinery > post-transcriptional gene expression regulation > plastidial transcript stability factor (HCF107) (1); RNA processing > organelle machinery > post-transcriptional gene expression regulation > plastidial RNA processing factor (PPR287) (1); RNA processing > organelle machinery > post-transcriptional gene expression regulation > mitochondrial transcript stability factor (MTSF1) (2); RNA processing > organelle machinery > post-transcriptional gene expression regulation > plastidial rRNA processing factor (SOT1) (1); RNA processing > organelle machinery > post-transcriptional gene expression regulation > plastidial RNA processing factor (SVR7) (1)
